A KEGG organism pathway
Organism: Martelella sp. AD-3 (Prokaryotes > Bacteria > Alphaproteobacteria > Martelella)
The steps and any description are KEGG's general ones. This genome's genes are matched to them by orthology.

Reaction sequence 1
1. Pyruvate + Thiamin diphosphate => 2-(alpha-Hydroxyethyl)thiamine diphosphate. Pyruvate + Thiamin diphosphate <=> 2-(alpha-Hydroxyethyl)thiamine diphosphate + CO2 (R00014, EC 1.2.4.1). Catalysed by pyruvate dehydrogenase E1 component subunit alpha: AZF01_10060; pyruvate dehydrogenase E1 component subunit beta: AZF01_10055; pyruvate dehydrogenase E1 component: AZF01_18295.
2. 2-(alpha-Hydroxyethyl)thiamine diphosphate + Enzyme N6-(lipoyl)lysine <=> [Dihydrolipoyllysine-residue acetyltransferase] S-acetyldihydrolipoyllysine + Thiamin diphosphate (R03270, EC 1.2.4.1). Catalysed by pyruvate dehydrogenase E1 component subunit alpha: AZF01_10060; pyruvate dehydrogenase E1 component subunit beta: AZF01_10055; pyruvate dehydrogenase E1 component: AZF01_18295.
3. [Dihydrolipoyllysine-residue acetyltransferase] S-acetyldihydrolipoyllysine => Acetyl-CoA + Enzyme N6-(dihydrolipoyl)lysine. Acetyl-CoA + Enzyme N6-(dihydrolipoyl)lysine <=> CoA + [Dihydrolipoyllysine-residue acetyltransferase] S-acetyldihydrolipoyllysine (R02569, EC 2.3.1.12). Catalysed by pyruvate dehydrogenase E2 component (dihydrolipoyllysine-residue acetyltransferase): AZF01_10045.
- Alternative to steps 1-3: Pyruvate => Acetyl-CoA. Pyruvate + CoA + NAD+ <=> Acetyl-CoA + CO2 + NADH + H+ (R00209, EC 1.2.1.104). Catalysed by pyruvate dehydrogenase E1 component subunit alpha: AZF01_10060; pyruvate dehydrogenase E1 component subunit beta: AZF01_10055; pyruvate dehydrogenase E1 component: AZF01_18295; dihydrolipoyl dehydrogenase: AZF01_04180, AZF01_10030; pyruvate dehydrogenase E2 component (dihydrolipoyllysine-residue acetyltransferase): AZF01_10045.
4. Enzyme N6-(dihydrolipoyl)lysine <=> Enzyme N6-(lipoyl)lysine. Enzyme N6-(dihydrolipoyl)lysine + NAD+ <=> Enzyme N6-(lipoyl)lysine + NADH + H+ (R07618, EC 1.8.1.4). Catalysed by dihydrolipoyl dehydrogenase: AZF01_04180, AZF01_10030.

Reaction sequence 2
1. Octanoyl-[acp] => [Lipoyl-carrier protein E2]-N6-octanoyl-L-lysine. Octanoyl-[acp] + Lipoyl-carrier protein E2 <=> [Lipoyl-carrier protein E2]-N6-octanoyl-L-lysine + Acyl-carrier protein (R12427, EC 2.3.1.181). Catalysed by lipoyl(octanoyl) transferase: AZF01_09060.
2. [Lipoyl-carrier protein E2]-N6-octanoyl-L-lysine => Enzyme N6-(dihydrolipoyl)lysine. [Lipoyl-carrier protein E2]-N6-octanoyl-L-lysine + [Fe-S] cluster scaffold protein carrying a [4Fe-4S]2+ cluster + 2 S-Adenosyl-L-methionine + 2 Reduced [2Fe-2S] ferredoxin + 8 H+ <=> Enzyme N6-(dihydrolipoyl)lysine + [Fe-S] cluster scaffold protein + 2 Hydrogen sulfide + 4 Fe2+ + 2 L-Methionine + 2 5'-Deoxyadenosine + 2 Oxidized [2Fe-2S] ferredoxin (R12423, EC 2.8.1.8). Catalysed by lipoyl synthase: AZF01_10020.
3. From the substrate of step 1: Octanoyl-[acp] => [Glycine cleavage system H]-N6-octanoyl-L-lysine. Octanoyl-[acp] + Glycine cleavage system H <=> [Glycine cleavage system H]-N6-octanoyl-L-lysine + Acyl-carrier protein (R12428, EC 2.3.1.181). Catalysed by lipoyl(octanoyl) transferase: AZF01_09060.
4. [Glycine cleavage system H]-N6-octanoyl-L-lysine => Dihydrolipoylprotein. [Glycine cleavage system H]-N6-octanoyl-L-lysine + [Fe-S] cluster scaffold protein carrying a [4Fe-4S]2+ cluster + 2 S-Adenosyl-L-methionine + 2 Reduced [2Fe-2S] ferredoxin + 8 H+ <=> Dihydrolipoylprotein + [Fe-S] cluster scaffold protein + 2 Hydrogen sulfide + 4 Fe2+ + 2 L-Methionine + 2 5'-Deoxyadenosine + 2 Oxidized [2Fe-2S] ferredoxin (R12424, EC 2.8.1.8). Catalysed by lipoyl synthase: AZF01_10020.

Reaction sequence 3
1. Glycine + Lipoylprotein <=> [Protein]-S8-aminomethyldihydrolipoyllysine + CO2 (R03425, EC 1.4.4.2). Catalysed by glycine cleavage system P protein (glycine dehydrogenase): AZF01_08995.
2. [Protein]-S8-aminomethyldihydrolipoyllysine + Tetrahydrofolate <=> Dihydrolipoylprotein + 5,10-Methylenetetrahydrofolate + Ammonia (R04125, EC 2.1.2.10). Catalysed by glycine cleavage system T protein (aminomethyltransferase): gcvT (AZF01_09005).
3. Dihydrolipoylprotein <=> Lipoylprotein. Dihydrolipoylprotein + NAD+ <=> Lipoylprotein + NADH + H+ (R03815, EC 1.8.1.4). Catalysed by dihydrolipoyl dehydrogenase: AZF01_04180, AZF01_10030.
4. From the substrate of step 2: Glycine + Tetrahydrofolate => Ammonia + 5,10-Methylenetetrahydrofolate. Glycine + Tetrahydrofolate + NAD+ <=> 5,10-Methylenetetrahydrofolate + Ammonia + CO2 + NADH + H+ (R01221, EC 1.4.1.27). Catalysed by glycine cleavage system P protein (glycine dehydrogenase): AZF01_08995; dihydrolipoyl dehydrogenase: AZF01_04180, AZF01_10030; glycine cleavage system T protein (aminomethyltransferase): gcvT; glycine cleavage system H protein: AZF01_09000.

Further reactions
- 2-Oxoglutarate + Thiamin diphosphate => 3-Carboxy-1-hydroxypropyl-ThPP. 2-Oxoglutarate + Thiamin diphosphate <=> 3-Carboxy-1-hydroxypropyl-ThPP + CO2 (R00621, EC 1.2.4.2). Catalysed by 2-oxoglutarate dehydrogenase E1 component: sucA (AZF01_04160).
- 3-Carboxy-1-hydroxypropyl-ThPP + Enzyme N6-(lipoyl)lysine <=> [Dihydrolipoyllysine-residue succinyltransferase] S-succinyldihydrolipoyllysine + Thiamin diphosphate (R03316, EC 1.2.4.2). Catalysed by 2-oxoglutarate dehydrogenase E1 component: sucA.
- [Dihydrolipoyllysine-residue succinyltransferase] S-glutaryldihydrolipoyllysine => Enzyme N6-(dihydrolipoyl)lysine + Glutaryl-CoA. Glutaryl-CoA + Enzyme N6-(dihydrolipoyl)lysine <=> CoA + [Dihydrolipoyllysine-residue succinyltransferase] S-glutaryldihydrolipoyllysine (R02571, EC 2.3.1.61). Catalysed by 2-oxoglutarate dehydrogenase E2 component (dihydrolipoamide succinyltransferase): AZF01_04165.
- [Dihydrolipoyllysine-residue succinyltransferase] S-succinyldihydrolipoyllysine => Succinyl-CoA + Enzyme N6-(dihydrolipoyl)lysine. Succinyl-CoA + Enzyme N6-(dihydrolipoyl)lysine <=> CoA + [Dihydrolipoyllysine-residue succinyltransferase] S-succinyldihydrolipoyllysine (R02570, EC 2.3.1.61). Catalysed by 2-oxoglutarate dehydrogenase E2 component (dihydrolipoamide succinyltransferase): AZF01_04165.
- (R)-Lipoate => Lipoyl-AMP. ATP + (R)-Lipoate <=> Diphosphate + Lipoyl-AMP (R07770, EC 6.3.1.20). Catalysed by lipoate---protein ligase: AZF01_00325.
- Octanoic acid => [Lipoyl-carrier protein E2]-N6-octanoyl-L-lysine. ATP + Octanoic acid + Lipoyl-carrier protein E2 <=> [Lipoyl-carrier protein E2]-N6-octanoyl-L-lysine + AMP + Diphosphate (R12429, EC 6.3.1.20). Catalysed by lipoate---protein ligase: AZF01_00325.
- (R)-Lipoate => Lipoylprotein. ATP + (R)-Lipoate + Glycine cleavage system H <=> Lipoylprotein + AMP + Diphosphate (R12433, EC 6.3.1.20). Catalysed by lipoate---protein ligase: AZF01_00325.
- Dihydrolipoate => Dihydrolipoyl-AMP. ATP + Dihydrolipoate <=> Dihydrolipoyl-AMP + Diphosphate (R12434). Catalysed by lipoate---protein ligase: AZF01_00325.
- (R)-Lipoate => Enzyme N6-(lipoyl)lysine. ATP + (R)-Lipoate + Lipoyl-carrier protein E2 <=> Enzyme N6-(lipoyl)lysine + AMP + Diphosphate (R12449, EC 6.3.1.20). Catalysed by lipoate---protein ligase: AZF01_00325.

Name of this pathway: Lipoic acid metabolism - Martelella sp. AD-3
KEGG pathway maad00785
Class: Metabolism > Metabolism of cofactors and vitamins

Modules complete in this genome
- Glycine cleavage system (M00621)
- Pyruvate oxidation, pyruvate => acetyl-CoA (M00307)
- Lipoic acid biosynthesis, plants and bacteria, octanoyl-ACP => dihydrolipoyl-E2/H (M00881)
